Carbohydrate-active enzymes of one genome, by CAZy family (locus or protein name [GenBank protein]).
Glycoside Hydrolases (GH) in 28 proteins; GlycosylTransferases (GT) in 28 proteins; Carbohydrate Esterases (CE) in 2 proteins; Carbohydrate-Binding Modules (CBM) in 6 proteins

GH2
  O4443_10260 [WGZ36338.1]
GH3
  O4443_10265 [WGZ36339.1]
  O4443_03345 (NagZ) [WGZ37219.1]
  O4443_01805 (BglX) [WGZ36951.1]
GH5
  O4443_11650 (fragment) [WGZ37887.1]
GH5+CBM2
  O4443_10385 [WGZ36362.1]
GH5+CBM63
  O4443_10405 [WGZ36365.1]
GH6+CBM2
  O4443_08445 [WGZ37847.1]
GH18
  O4443_10250 [WGZ36336.1]
GH20
  O4443_10255 [WGZ36337.1]
GH23
  O4443_10020 [WGZ36295.1]
  O4443_08050 [WGZ37842.1]
GH24
  O4443_10865 [WGZ36448.1]
  O4443_07915 [WGZ35919.1]
  O4443_05520 [WGZ37601.1]
  O4443_03520 [WGZ37249.1]
  O4443_04375 [WGZ37398.1]
  O4443_02130 [WGZ37010.1]
GH25
  O4443_03225 [WGZ37196.1]
GH28
  O4443_02865 (fragment) [WGZ37134.1]
  O4443_02870 (fragment) [WGZ37135.1]
GH29
  O4443_00410 [WGZ36717.1]
GH35
  O4443_10290 [WGZ36344.1]
GH92
  O4443_10280 [WGZ36342.1]
GH103
  O4443_04115 (MltB) [WGZ37356.1]
GH125
  O4443_10275 [WGZ36341.1]
GH144
  O4443_02965 [WGZ37153.1]
GHnc
  O4443_04110 [WGZ37355.1]
GT2
  O4443_06435 [WGZ35652.1]
  O4443_00740 [WGZ36774.1]
  O4443_02515 [WGZ37076.1]
  O4443_04675 [WGZ37799.1]
  O4443_04630 (MdoH) [WGZ37448.1]
  O4443_04680 [WGZ37456.1]
  O4443_03675 [WGZ37276.1]
GT4
  O4443_10135 [WGZ36316.1]
  O4443_10105 [WGZ36311.1]
  O4443_07320 [WGZ35810.1]
  O4443_00390 [WGZ36714.1]
  O4443_03310 [WGZ37212.1]
GT4+GT4
  O4443_10095 [WGZ36309.1]
  O4443_02495 [WGZ37072.1]
GT9
  O4443_04235 [WGZ37375.1]
GT19
  O4443_09480 (LpxB) [WGZ36197.1]
GT26
  O4443_03325 [WGZ37215.1]
GT28
  O4443_10455 (MurG) [WGZ36375.1]
GT30
  O4443_00405 (WaaA) [WGZ37730.1]
GT51
  O4443_10110 (MrcB) [WGZ36312.1]
  O4443_04725 (MtgA) [WGZ37464.1]
  O4443_03835 (PbpC) [WGZ37305.1]
  O4443_01510 [WGZ36901.1]
GT70
  O4443_03320 [WGZ37214.1]
GT119
  O4443_10460 (FtsW) [WGZ36376.1]
  O4443_08245 (RodA) [WGZ35981.1]
GT121
  O4443_06440 [WGZ35653.1]
  O4443_00395 [WGZ36715.1]
CE9
  O4443_07340 (NagA) [WGZ35814.1]
CE11
  O4443_10425 (LpxC) [WGZ36369.1]
CBM32
  O4443_02985 [WGZ37775.1]
CBM50
  O4443_09945 [WGZ36280.1]
  O4443_10220 [WGZ36332.1]

The entry described above is Xylella fastidiosa subsp. pauca OLI17A.